Organism: Nitrosococcus oceani ATCC 19707. Proteins placed by automatic annotation (unreviewed entries).

Member: ribonucleoside-diphosphate reductase (EC 1.17.4.1). Genes: Noc_2528 (Q3J865), Noc_2527 (Q3J866)
  a 2'-deoxyribonucleoside 5'-diphosphate + [thioredoxin]-disulfide + H2O = a ribonucleoside 5'-diphosphate + [thioredoxin]-dithiol [RHEA:23252]

Pathway: DNA replication (genetic information processing) in Nitrosococcus oceani ATCC 19707.
